Gut microbiome atlas model msp_0793: alpha-Linolenic acid metabolism
Organism: unclassified Clostridiales Family XIII. Incertae Sedis (metagenomic species pangenome msp_0793)
3 reactions.
The model file names no subsystems; reactions are grouped by the subsystem or pathway that their identifiers have in BiGG, VMH, KEGG or MetaCyc, so a group may be only a fragment of its pathway.

- H2O + trans-2-Enoyl-OPC8-CoA => 3-Hydroxy-OPC8-CoA in the cytosol. rxn07679 (EC 4.2.1.17, 4.2.1.74), no gene assigned.
- H2O + trans-2-Enoyl-OPC6-CoA => 3-Hydroxy-OPC6-CoA in the cytosol. rxn07683 (EC 4.2.1.17, 4.2.1.74), no gene assigned.
- H2O + trans-2-Enoyl-OPC4-CoA => 3-Hydroxy-OPC4-CoA in the cytosol. rxn07687 (EC 4.2.1.17, 4.2.1.74), no gene assigned.